# Lipoic acid metabolism - Oceanihabitans sp. IOP_32
KEGG pathway oci00785
Organism: Oceanihabitans sp. IOP_32 (Prokaryotes > Bacteria > Bacteroidota > Oceanihabitans)
Genes are placed on KEGG's reference pathway by orthology. The organism may not use every step.
Only part of this genome's gene assignments is listed here.
Class: Metabolism > Metabolism of cofactors and vitamins

## Pyruvate oxidation, pyruvate => acetyl-CoA (module M00307, complete in this genome)
1. Pyruvate + Thiamin diphosphate => 2-(alpha-Hydroxyethyl)thiamine diphosphate. Pyruvate + Thiamin diphosphate <=> 2-(alpha-Hydroxyethyl)thiamine diphosphate + CO2 (R00014, EC 1.2.4.1). Catalysed by pyruvate dehydrogenase E1 component subunit alpha: pdhA (FEZ18_08850); pyruvate dehydrogenase E1 component subunit beta: FEZ18_09805.
2. 2-(alpha-Hydroxyethyl)thiamine diphosphate + Enzyme N6-(lipoyl)lysine <=> [Dihydrolipoyllysine-residue acetyltransferase] S-acetyldihydrolipoyllysine + Thiamin diphosphate (R03270, EC 1.2.4.1). Catalysed by pyruvate dehydrogenase E1 component subunit alpha: pdhA; pyruvate dehydrogenase E1 component subunit beta: FEZ18_09805.
3. [Dihydrolipoyllysine-residue acetyltransferase] S-acetyldihydrolipoyllysine => Acetyl-CoA + Enzyme N6-(dihydrolipoyl)lysine. Acetyl-CoA + Enzyme N6-(dihydrolipoyl)lysine <=> CoA + [Dihydrolipoyllysine-residue acetyltransferase] S-acetyldihydrolipoyllysine (R02569, EC 2.3.1.12). Catalysed by pyruvate dehydrogenase E2 component (dihydrolipoyllysine-residue acetyltransferase): FEZ18_08845.
  Alternative to steps 1-3: Pyruvate => Acetyl-CoA. Pyruvate + CoA + NAD+ <=> Acetyl-CoA + CO2 + NADH + H+ (R00209, EC 1.2.1.104). Catalysed by pyruvate dehydrogenase E1 component subunit alpha: pdhA; pyruvate dehydrogenase E1 component subunit beta: FEZ18_09805; dihydrolipoyl dehydrogenase: lpdA (FEZ18_11820), lpdA (FEZ18_12070); pyruvate dehydrogenase E2 component (dihydrolipoyllysine-residue acetyltransferase): FEZ18_08845.
4. Enzyme N6-(dihydrolipoyl)lysine <=> Enzyme N6-(lipoyl)lysine. Enzyme N6-(dihydrolipoyl)lysine + NAD+ <=> Enzyme N6-(lipoyl)lysine + NADH + H+ (R07618, EC 1.8.1.4). Catalysed by dihydrolipoyl dehydrogenase: lpdA.

## Lipoic acid biosynthesis, plants and bacteria, octanoyl-ACP => dihydrolipoyl-E2/H (module M00881, complete in this genome)
1. Octanoyl-[acp] => [Lipoyl-carrier protein E2]-N6-octanoyl-L-lysine. Octanoyl-[acp] + Lipoyl-carrier protein E2 <=> [Lipoyl-carrier protein E2]-N6-octanoyl-L-lysine + Acyl-carrier protein (R12427, EC 2.3.1.181). Catalysed by lipoyl(octanoyl) transferase: lipB (FEZ18_10230).
2. [Lipoyl-carrier protein E2]-N6-octanoyl-L-lysine => Enzyme N6-(dihydrolipoyl)lysine. [Lipoyl-carrier protein E2]-N6-octanoyl-L-lysine + [Fe-S] cluster scaffold protein carrying a [4Fe-4S]2+ cluster + 2 S-Adenosyl-L-methionine + 2 Reduced [2Fe-2S] ferredoxin + 8 H+ <=> Enzyme N6-(dihydrolipoyl)lysine + [Fe-S] cluster scaffold protein + 2 Hydrogen sulfide + 4 Fe2+ + 2 L-Methionine + 2 5'-Deoxyadenosine + 2 Oxidized [2Fe-2S] ferredoxin (R12423, EC 2.8.1.8). Catalysed by lipoyl synthase: lipA (FEZ18_12400).
3. From the substrate of step 1: Octanoyl-[acp] => [Glycine cleavage system H]-N6-octanoyl-L-lysine. Octanoyl-[acp] + Glycine cleavage system H <=> [Glycine cleavage system H]-N6-octanoyl-L-lysine + Acyl-carrier protein (R12428, EC 2.3.1.181). Catalysed by lipoyl(octanoyl) transferase: lipB.
4. [Glycine cleavage system H]-N6-octanoyl-L-lysine => Dihydrolipoylprotein. [Glycine cleavage system H]-N6-octanoyl-L-lysine + [Fe-S] cluster scaffold protein carrying a [4Fe-4S]2+ cluster + 2 S-Adenosyl-L-methionine + 2 Reduced [2Fe-2S] ferredoxin + 8 H+ <=> Dihydrolipoylprotein + [Fe-S] cluster scaffold protein + 2 Hydrogen sulfide + 4 Fe2+ + 2 L-Methionine + 2 5'-Deoxyadenosine + 2 Oxidized [2Fe-2S] ferredoxin (R12424, EC 2.8.1.8). Catalysed by lipoyl synthase: lipA.

## Glycine cleavage system (module M00621, complete in this genome)
1. Glycine + Lipoylprotein <=> [Protein]-S8-aminomethyldihydrolipoyllysine + CO2 (R03425, EC 1.4.4.2). Catalysed by glycine cleavage system P protein (glycine dehydrogenase): gcvP (FEZ18_02815).
2. [Protein]-S8-aminomethyldihydrolipoyllysine + Tetrahydrofolate <=> Dihydrolipoylprotein + 5,10-Methylenetetrahydrofolate + Ammonia (R04125, EC 2.1.2.10). Catalysed by glycine cleavage system T protein (aminomethyltransferase): gcvT (FEZ18_00525).
3. Dihydrolipoylprotein <=> Lipoylprotein. Dihydrolipoylprotein + NAD+ <=> Lipoylprotein + NADH + H+ (R03815, EC 1.8.1.4). Catalysed by dihydrolipoyl dehydrogenase: lpdA.
4. From the substrate of step 2: Glycine + Tetrahydrofolate => Ammonia + 5,10-Methylenetetrahydrofolate. Glycine + Tetrahydrofolate + NAD+ <=> 5,10-Methylenetetrahydrofolate + Ammonia + CO2 + NADH + H+ (R01221, EC 1.4.1.27). Catalysed by glycine cleavage system P protein (glycine dehydrogenase): gcvP; dihydrolipoyl dehydrogenase: lpdA; glycine cleavage system T protein (aminomethyltransferase): gcvT; glycine cleavage system H protein: gcvH (FEZ18_04675).

## Further reactions
  2-Oxoglutarate + Thiamin diphosphate => 3-Carboxy-1-hydroxypropyl-ThPP. 2-Oxoglutarate + Thiamin diphosphate <=> 3-Carboxy-1-hydroxypropyl-ThPP + CO2 (R00621, EC 1.2.4.2). Catalysed by 2-oxoglutarate dehydrogenase E1 component: FEZ18_05520.
  3-Carboxy-1-hydroxypropyl-ThPP + Enzyme N6-(lipoyl)lysine <=> [Dihydrolipoyllysine-residue succinyltransferase] S-succinyldihydrolipoyllysine + Thiamin diphosphate (R03316, EC 1.2.4.2). Catalysed by 2-oxoglutarate dehydrogenase E1 component: FEZ18_05520.
  Links Thiamin diphosphate + 3-Methyl-2-oxobutanoic acid and 2-Methyl-1-hydroxypropyl-ThPP. 3-Methyl-2-oxobutanoic acid + Thiamin diphosphate <=> 2-Methyl-1-hydroxypropyl-ThPP + CO2 (R07599, EC 1.2.4.4). Catalysed by 2-oxoisovalerate dehydrogenase E1 component: FEZ18_01225.
  Links 2-Methyl-1-hydroxypropyl-ThPP + Enzyme N6-(lipoyl)lysine and Thiamin diphosphate + [Dihydrolipoyllysine-residue (2-methylpropanoyl)transferase] S-(2-methylpropanoyl)dihydrolipoyllysine. 2-Methyl-1-hydroxypropyl-ThPP + Enzyme N6-(lipoyl)lysine <=> [Dihydrolipoyllysine-residue (2-methylpropanoyl)transferase] S-(2-methylpropanoyl)dihydrolipoyllysine + Thiamin diphosphate (R07600, EC 1.2.4.4). Catalysed by 2-oxoisovalerate dehydrogenase E1 component: FEZ18_01225.
  Links Thiamin diphosphate + 4-Methyl-2-oxopentanoate and 3-Methyl-1-hydroxybutyl-ThPP. 4-Methyl-2-oxopentanoate + Thiamin diphosphate <=> 3-Methyl-1-hydroxybutyl-ThPP + CO2 (R07601, EC 1.2.4.4). Catalysed by 2-oxoisovalerate dehydrogenase E1 component: FEZ18_01225.
  Links 3-Methyl-1-hydroxybutyl-ThPP + Enzyme N6-(lipoyl)lysine and Thiamin diphosphate + [Dihydrolipoyllysine-residue (2-methylpropanoyl)transferase] S-(3-methylbutanoyl)dihydrolipoyllysine. 3-Methyl-1-hydroxybutyl-ThPP + Enzyme N6-(lipoyl)lysine <=> [Dihydrolipoyllysine-residue (2-methylpropanoyl)transferase] S-(3-methylbutanoyl)dihydrolipoyllysine + Thiamin diphosphate (R07602, EC 1.2.4.4). Catalysed by 2-oxoisovalerate dehydrogenase E1 component: FEZ18_01225.
  Links Thiamin diphosphate + (S)-3-Methyl-2-oxopentanoic acid and 2-Methyl-1-hydroxybutyl-ThPP. (S)-3-Methyl-2-oxopentanoic acid + Thiamin diphosphate <=> 2-Methyl-1-hydroxybutyl-ThPP + CO2 (R07603, EC 1.2.4.4). Catalysed by 2-oxoisovalerate dehydrogenase E1 component: FEZ18_01225.
  Links 2-Methyl-1-hydroxybutyl-ThPP + Enzyme N6-(lipoyl)lysine and Thiamin diphosphate + [Dihydrolipoyllysine-residue (2-methylpropanoyl)transferase] S-(2-methylbutanoyl)dihydrolipoyllysine. 2-Methyl-1-hydroxybutyl-ThPP + Enzyme N6-(lipoyl)lysine <=> [Dihydrolipoyllysine-residue (2-methylpropanoyl)transferase] S-(2-methylbutanoyl)dihydrolipoyllysine + Thiamin diphosphate (R07604, EC 1.2.4.4). Catalysed by 2-oxoisovalerate dehydrogenase E1 component: FEZ18_01225.
  [Dihydrolipoyllysine-residue succinyltransferase] S-glutaryldihydrolipoyllysine => Enzyme N6-(dihydrolipoyl)lysine + Glutaryl-CoA. Glutaryl-CoA + Enzyme N6-(dihydrolipoyl)lysine <=> CoA + [Dihydrolipoyllysine-residue succinyltransferase] S-glutaryldihydrolipoyllysine (R02571, EC 2.3.1.61). Catalysed by 2-oxoglutarate dehydrogenase E2 component (dihydrolipoamide succinyltransferase): odhB (FEZ18_05525), FEZ18_10675.
  [Dihydrolipoyllysine-residue succinyltransferase] S-succinyldihydrolipoyllysine => Succinyl-CoA + Enzyme N6-(dihydrolipoyl)lysine. Succinyl-CoA + Enzyme N6-(dihydrolipoyl)lysine <=> CoA + [Dihydrolipoyllysine-residue succinyltransferase] S-succinyldihydrolipoyllysine (R02570, EC 2.3.1.61). Catalysed by 2-oxoglutarate dehydrogenase E2 component (dihydrolipoamide succinyltransferase): odhB, FEZ18_10675.

## Modules complete in this genome
  Glycine cleavage system (M00621)
  Pyruvate oxidation, pyruvate => acetyl-CoA (M00307)
  Lipoic acid biosynthesis, plants and bacteria, octanoyl-ACP => dihydrolipoyl-E2/H (M00881)
